L-arginine biosynthesis in Candidatus Arcanibacter lacustris

Class: Amino-acid biosynthesis. Proteins placed by automatic annotation (unreviewed entries).

Other members. Genes: argR (SZ25_00509, A0A0F5MNK3)
